Organism: Pseudomonas abyssi. Proteins placed by automatic annotation (unreviewed entries).

Sub-pathway: (S)-malate from isocitrate
Step 2 of 2: malate synthase (EC 2.3.3.9). Genes: glcB (CNQ84_04870, A0A2A3MK82), glcB (ASB58_00360, A0A395R703)
  glyoxylate + acetyl-CoA + H2O = (S)-malate + CoA + H(+) [RHEA:18181]

Pathway: glyoxylate cycle (carbohydrate metabolism) in Pseudomonas abyssi.
